Membrane Lipid Metabolism in Viridibacillus arvi DSM 16317
Subsystem of EMBL GEMs Viridibacillus arvi DSM 16317, a genome-scale metabolic model of Viridibacillus arvi DSM 16317. It holds 50 reactions and 33 genes.
The model file names no subsystems; reactions are grouped by the subsystem or pathway that their identifiers have in BiGG, VMH, KEGG or MetaCyc, so a group may be only a fragment of its pathway.

1. Acyl-CoA dehydrogenase (butanoyl-CoA) (ACOAD1f), EC 1.3.99.3
   Butanoyl-CoA + FAD <=> Crotonoyl-CoA + FADH2  (cytosol)
   Genes: AMD00_RS03840 [WP_053415753_1] or AMD00_RS04495 [WP_053415873_1] or AMD00_RS05480 [WP_053416049_1] or AMD00_RS11935 [WP_053417287_1]

2. 3-hydroxyacyl-CoA dehydratase (3-hydroxybutanoyl-CoA) (ECOAH1), EC 4.2.1.55
   (S)-3-Hydroxybutanoyl-CoA <=> Crotonoyl-CoA + H2O  (cytosol)
   Genes: AMD00_RS00265 [WP_053415108_1] or AMD00_RS03165 [WP_053415630_1] or AMD00_RS03890 [WP_053415762_1] or AMD00_RS09035 [WP_053416676_1] or AMD00_RS19825 [WP_053418754_1] or WP_083446158.1

3. Acyl-CoA dehydrogenase (hexanoyl-CoA) (ACOAD2f), EC 1.3.99.3
   FAD + Hexanoyl-CoA (n-C6:0CoA) <=> FADH2 + Trans-Hex-2-enoyl-CoA  (cytosol)
   Genes: AMD00_RS03840 [WP_053415753_1] or AMD00_RS04495 [WP_053415873_1] or AMD00_RS05480 [WP_053416049_1] or AMD00_RS11935 [WP_053417287_1]

4. 3-hydroxyacyl-CoA dehydratase (3-hydroxyhexanoyl-CoA) (ECOAH2), EC 4.2.1.74
   (S)-3-Hydroxyhexanoyl-CoA <=> H2O + Trans-Hex-2-enoyl-CoA  (cytosol)
   Genes: AMD00_RS03165 [WP_053415630_1] or AMD00_RS03890 [WP_053415762_1] or AMD00_RS08415 [WP_053416568_1] or AMD00_RS09035 [WP_053416676_1] or AMD00_RS19650 [WP_053418721_1] or AMD00_RS19825 [WP_053418754_1] or WP_083446158.1

5. Acyl-CoA dehydrogenase (octanoyl-CoA) (ACOAD3f), EC 1.3.99.3
   FAD + Octanoyl-CoA (n-C8:0CoA) <=> FADH2 + Trans-Oct-2-enoyl-CoA  (cytosol)
   Genes: AMD00_RS03840 [WP_053415753_1] or AMD00_RS04495 [WP_053415873_1] or AMD00_RS05480 [WP_053416049_1] or AMD00_RS11935 [WP_053417287_1]

6. 3-hydroxyacyl-CoA dehydratase (3-hydroxyoctanoyl-CoA) (ECOAH3), EC 4.2.1.74
   (S)-3-Hydroxyoctanoyl-CoA <=> H2O + Trans-Oct-2-enoyl-CoA  (cytosol)
   Genes: AMD00_RS03165 [WP_053415630_1] or AMD00_RS03890 [WP_053415762_1] or AMD00_RS08415 [WP_053416568_1] or AMD00_RS09035 [WP_053416676_1] or AMD00_RS19650 [WP_053418721_1] or AMD00_RS19825 [WP_053418754_1] or WP_083446158.1

7. Acyl-CoA dehydrogenase (dodecanoyl-CoA) (ACOAD5f), EC 1.3.99.3
   Dodecanoyl-CoA (n-C12:0CoA) + FAD => Trans-Dodec-2-enoyl-CoA + FADH2  (cytosol)
   Genes: AMD00_RS03840 [WP_053415753_1] or AMD00_RS04495 [WP_053415873_1] or AMD00_RS05480 [WP_053416049_1] or AMD00_RS11935 [WP_053417287_1]

8. 3-hydroxyacyl-CoA dehydratase (3-hydroxydodecanoyl-CoA) (ECOAH5), EC 4.2.1.74
   (S)-3-Hydroxydodecanoyl-CoA <=> Trans-Dodec-2-enoyl-CoA + H2O  (cytosol)
   Genes: AMD00_RS03165 [WP_053415630_1] or AMD00_RS03890 [WP_053415762_1] or AMD00_RS09035 [WP_053416676_1] or AMD00_RS19825 [WP_053418754_1] or WP_083446158.1

9. Acyl-CoA dehydrogenase (tetradecanoyl-CoA) (ACOAD6f), EC 1.3.99.3
   FAD + Tetradecanoyl-CoA (n-C14:0CoA) <=> FADH2 + Trans-Tetradec-2-enoyl-CoA  (cytosol)
   Genes: AMD00_RS03840 [WP_053415753_1] or AMD00_RS04495 [WP_053415873_1] or AMD00_RS05480 [WP_053416049_1] or AMD00_RS11935 [WP_053417287_1]

10. 3-cis-2-trans-enoyl-CoA isomerase (CTECOAI6), EC 5.3.3.8
   Tetradecenoyl-CoA (n-C14:1CoA) <=> Trans-Tetradec-2-enoyl-CoA  (cytosol)
   Genes: AMD00_RS03165 [WP_053415630_1] or AMD00_RS03890 [WP_053415762_1] or AMD00_RS09035 [WP_053416676_1] or AMD00_RS19825 [WP_053418754_1] or AMD00_RS21600 [WP_053419068_1] or WP_083446158.1

11. 3-hydroxyacyl-CoA dehydratase (3-hydroxytetradecanoyl-CoA) (ECOAH6), EC 4.2.1.74
   (S)-3-Hydroxytetradecanoyl-CoA <=> H2O + Trans-Tetradec-2-enoyl-CoA  (cytosol)
   Genes: AMD00_RS03165 [WP_053415630_1] or AMD00_RS03890 [WP_053415762_1] or AMD00_RS08415 [WP_053416568_1] or AMD00_RS09035 [WP_053416676_1] or AMD00_RS19650 [WP_053418721_1] or AMD00_RS19825 [WP_053418754_1] or WP_083446158.1

12. Acyl-CoA dehydrogenase (octadecanoyl-CoA) (ACOAD8f)
   FAD + Stearoyl-CoA (n-C18:0CoA) <=> FADH2 + Trans-Octadec-2-enoyl-CoA  (cytosol)
   Genes: AMD00_RS03840 [WP_053415753_1] or AMD00_RS04495 [WP_053415873_1] or AMD00_RS05480 [WP_053416049_1] or AMD00_RS11935 [WP_053417287_1]

13. 3-cis-2-trans-enoyl-CoA isomerase (CTECOAI8), EC 5.3.3.8
   Octadecenoyl-CoA (n-C18:1CoA) <=> Trans-Octadec-2-enoyl-CoA  (cytosol)
   Genes: AMD00_RS03165 [WP_053415630_1] or AMD00_RS03890 [WP_053415762_1] or AMD00_RS09035 [WP_053416676_1] or AMD00_RS19825 [WP_053418754_1] or AMD00_RS21600 [WP_053419068_1] or WP_083446158.1

14. 3-hydroxyacyl-CoA dehydratase (3-hydroxyoctadecanoyl-CoA) (ECOAH8), EC 4.2.1.134
   (S)-3-Hydroxyoctadecanoyl-CoA <=> H2O + Trans-Octadec-2-enoyl-CoA  (cytosol)
   Genes: AMD00_RS03165 [WP_053415630_1] or AMD00_RS03890 [WP_053415762_1] or AMD00_RS09035 [WP_053416676_1] or AMD00_RS19825 [WP_053418754_1] or WP_083446158.1

15. 3-cis-2-trans-enoyl-CoA isomerase (CTECOAI7), EC 5.3.3.8
   Hexadecenoyl-CoA (n-C16:1CoA) <=> Trans-Hexadec-2-enoyl-CoA  (cytosol)
   Genes: AMD00_RS03165 [WP_053415630_1] or AMD00_RS03890 [WP_053415762_1] or AMD00_RS09035 [WP_053416676_1] or AMD00_RS19825 [WP_053418754_1] or AMD00_RS21600 [WP_053419068_1] or WP_083446158.1

16. Acyl-CoA dehydrogenase (hexadecanoyl-CoA) (ACOAD7f), EC 1.3.99.3
   FAD + Palmitoyl-CoA (n-C16:0CoA) <=> FADH2 + Trans-Hexadec-2-enoyl-CoA  (cytosol)
   Genes: AMD00_RS03840 [WP_053415753_1] or AMD00_RS04495 [WP_053415873_1] or AMD00_RS05480 [WP_053416049_1] or AMD00_RS11935 [WP_053417287_1]

17. 3-hydroxyacyl-CoA dehydratase (3-hydroxyhexadecanoyl-CoA) (ECOAH7), EC 4.2.1.74
   (S)-3-Hydroxyhexadecanoyl-CoA <=> H2O + Trans-Hexadec-2-enoyl-CoA  (cytosol)
   Genes: AMD00_RS03165 [WP_053415630_1] or AMD00_RS03890 [WP_053415762_1] or AMD00_RS08415 [WP_053416568_1] or AMD00_RS09035 [WP_053416676_1] or AMD00_RS19650 [WP_053418721_1] or AMD00_RS19825 [WP_053418754_1] or WP_083446158.1

18. Acetyl-CoA C-acetyltransferase (ACACT1r), EC 2.3.1.9
   2 Acetyl-CoA <=> Acetoacetyl-CoA + CoA  (cytosol)
   Genes: AMD00_RS03140 [WP_053415626_1] or AMD00_RS03860 [WP_053415757_1] or WP_053416373.1 or AMD00_RS12515 [WP_053417386_1] or AMD00_RS15590 [WP_053417914_1] or WP_083446175.1

19. 3-hydroxyacyl-CoA dehydrogenase (acetoacetyl-CoA) (HACD1), EC 1.1.1.35
   Acetoacetyl-CoA + H+ + NADH <=> (S)-3-Hydroxybutanoyl-CoA + NAD+  (cytosol)
   Genes: WP_053415754.1 or AMD00_RS07300 [WP_053416375_1]

20. 3-hydroxyacyl-CoA dehydrogenase (acetoacetyl-CoA) (HACD1i), EC 1.1.1.35
   (S)-3-Hydroxybutanoyl-CoA + NAD+ => Acetoacetyl-CoA + H+ + NADH  (cytosol)
   Genes: AMD00_RS09030 [WP_053416675_1] or AMD00_RS21600 [WP_053419068_1]

21. 3-ketoacyl-CoA thiolase (KAT1), EC 2.3.1.9
   Acetoacetyl-CoA + CoA => 2 Acetyl-CoA  (cytosol)
   Genes: AMD00_RS09010 [WP_053416671_1]

22. Acetyl-CoA C-acyltransferase (butanoyl-CoA) (r) (ACACT2r), EC 2.3.1.9
   Acetyl-CoA + Butanoyl-CoA <=> 3-Oxohexanoyl-CoA + CoA  (cytosol)
   Genes: AMD00_RS03140 [WP_053415626_1] or AMD00_RS03860 [WP_053415757_1] or WP_053416373.1 or AMD00_RS12515 [WP_053417386_1] or AMD00_RS19285 [WP_053418655_1]

23. 3-hydroxyacyl-CoA dehydrogenase (3-oxohexanoyl-CoA) (HACD2), EC 1.1.1.35
   3-Oxohexanoyl-CoA + H+ + NADH <=> (S)-3-Hydroxyhexanoyl-CoA + NAD+  (cytosol)
   Genes: WP_053415754.1 or AMD00_RS07300 [WP_053416375_1] or AMD00_RS19290 [WP_053418656_1]

24. 3-hydroxyacyl-CoA dehydrogenase (3-oxohexanoyl-CoA) (HACD2i), EC 1.1.1.35
   (S)-3-Hydroxyhexanoyl-CoA + NAD+ => 3-Oxohexanoyl-CoA + H+ + NADH  (cytosol)
   Genes: AMD00_RS09030 [WP_053416675_1] or AMD00_RS21600 [WP_053419068_1]

25. Acetyl-CoA C-acyltransferase (hexanoyl-CoA) (r) (ACACT3r), EC 2.3.1.9
   Acetyl-CoA + Hexanoyl-CoA (n-C6:0CoA) <=> 3-Oxooctanoyl-CoA + CoA  (cytosol)
   Genes: AMD00_RS03140 [WP_053415626_1] or AMD00_RS03860 [WP_053415757_1] or WP_053416373.1 or AMD00_RS19285 [WP_053418655_1]

26. 3-hydroxyacyl-CoA dehydrogenase (3-oxooctanoyl-CoA) (HACD3), EC 1.1.1.35
   3-Oxooctanoyl-CoA + H+ + NADH <=> (S)-3-Hydroxyoctanoyl-CoA + NAD+  (cytosol)
   Genes: WP_053415754.1 or AMD00_RS07300 [WP_053416375_1] or AMD00_RS19290 [WP_053418656_1]

27. 3-hydroxyacyl-CoA dehydrogenase (3-oxooctanoyl-CoA) (HACD3i), EC 1.1.1.35
   (S)-3-Hydroxyoctanoyl-CoA + NAD+ => 3-Oxooctanoyl-CoA + H+ + NADH  (cytosol)
   Genes: AMD00_RS09030 [WP_053416675_1] or AMD00_RS21600 [WP_053419068_1]

28. Acetyl-CoA C-acyltransferase (octanoyl-CoA) (r) (ACACT4r), EC 2.3.1.9
   Acetyl-CoA + Octanoyl-CoA (n-C8:0CoA) <=> 3-Oxodecanoyl-CoA + CoA  (cytosol)
   Genes: AMD00_RS03140 [WP_053415626_1] or AMD00_RS03860 [WP_053415757_1] or WP_053416373.1 or AMD00_RS19285 [WP_053418655_1]

29. 3-hydroxyacyl-CoA dehydrogenase (3-oxodecanoyl-CoA) (HACD4), EC 1.1.1.35
   3-Oxodecanoyl-CoA + H+ + NADH <=> (S)-3-Hydroxydecanoyl-CoA + NAD+  (cytosol)
   Genes: WP_053415754.1 or AMD00_RS07300 [WP_053416375_1] or AMD00_RS19290 [WP_053418656_1]

30. 3-hydroxyacyl-CoA dehydratase (3-hydroxydecanoyl-CoA) (ECOAH4), EC 4.2.1.74
   (S)-3-Hydroxydecanoyl-CoA <=> Trans-Dec-2-enoyl-CoA + H2O  (cytosol)
   Genes: AMD00_RS03165 [WP_053415630_1] or AMD00_RS03890 [WP_053415762_1] or AMD00_RS08415 [WP_053416568_1] or AMD00_RS09035 [WP_053416676_1] or AMD00_RS19650 [WP_053418721_1] or AMD00_RS19825 [WP_053418754_1] or WP_083446158.1

31. Acyl-CoA dehydrogenase (decanoyl-CoA) (ACOAD4f), EC 1.3.99.3
   Decanoyl-CoA (n-C10:0CoA) + FAD <=> Trans-Dec-2-enoyl-CoA + FADH2  (cytosol)
   Genes: AMD00_RS03840 [WP_053415753_1] or AMD00_RS04495 [WP_053415873_1] or AMD00_RS05480 [WP_053416049_1] or AMD00_RS11935 [WP_053417287_1]

32. 3-hydroxyacyl-CoA dehydrogenase (3-oxodecanoyl-CoA) (HACD4i), EC 1.1.1.35
   (S)-3-Hydroxydecanoyl-CoA + NAD+ => 3-Oxodecanoyl-CoA + H+ + NADH  (cytosol)
   Genes: AMD00_RS09030 [WP_053416675_1] or AMD00_RS21600 [WP_053419068_1]

33. Acetyl-CoA C-acyltransferase (dodecanoyl-CoA) (r) (ACACT6r), EC 2.3.1.9
   Acetyl-CoA + Dodecanoyl-CoA (n-C12:0CoA) <=> 3-Oxotetradecanoyl-CoA + CoA  (cytosol)
   Genes: AMD00_RS03140 [WP_053415626_1] or AMD00_RS03860 [WP_053415757_1] or WP_053416373.1

34. 3-hydroxyacyl-CoA dehydrogenase (3-oxotetradecanoyl-CoA) (HACD6), EC 1.1.1.35
   3-Oxotetradecanoyl-CoA + H+ + NADH <=> (S)-3-Hydroxytetradecanoyl-CoA + NAD+  (cytosol)
   Genes: WP_053415754.1 or AMD00_RS07300 [WP_053416375_1] or AMD00_RS19290 [WP_053418656_1]

35. 3-hydroxyacyl-CoA dehydrogenase (3-oxotetradecanoyl-CoA) (HACD6i), EC 1.1.1.35
   (S)-3-Hydroxytetradecanoyl-CoA + NAD+ => 3-Oxotetradecanoyl-CoA + H+ + NADH  (cytosol)
   Genes: AMD00_RS09030 [WP_053416675_1] or AMD00_RS21600 [WP_053419068_1]

36. Acetyl-CoA C-acyltransferase (tetradecanoyl-CoA) (r) (ACACT7r), EC 2.3.1.9
   Acetyl-CoA + Tetradecanoyl-CoA (n-C14:0CoA) <=> 3-Oxohexadecanoyl-CoA + CoA  (cytosol)
   Genes: AMD00_RS03140 [WP_053415626_1] or AMD00_RS03860 [WP_053415757_1] or WP_053416373.1 or AMD00_RS19285 [WP_053418655_1]

37. 3-hydroxyacyl-CoA dehydrogenase (3-oxohexadecanoyl-CoA) (HACD7), EC 1.1.1.35
   3-Oxohexadecanoyl-CoA + H+ + NADH <=> (S)-3-Hydroxyhexadecanoyl-CoA + NAD+  (cytosol)
   Genes: WP_053415754.1 or AMD00_RS07300 [WP_053416375_1] or AMD00_RS19290 [WP_053418656_1]

38. 3-hydroxyacyl-CoA dehydrogenase (3-oxohexadecanoyl-CoA) (HACD7i), EC 1.1.1.35
   (S)-3-Hydroxyhexadecanoyl-CoA + NAD+ => 3-Oxohexadecanoyl-CoA + H+ + NADH  (cytosol)
   Genes: AMD00_RS09030 [WP_053416675_1] or AMD00_RS21600 [WP_053419068_1]

39. Acetyl-CoA acyltransferase (hexadecanoyl-CoA), (r) (ACACT8r)
   3-Oxooctadecanoyl-CoA + CoA <=> Acetyl-CoA + Palmitoyl-CoA (n-C16:0CoA)  (cytosol)
   Genes: AMD00_RS03860 [WP_053415757_1] or WP_053416373.1 or AMD00_RS09010 [WP_053416671_1]

40. Acetyl-CoA carboxylase (ACCOAC), EC 6.4.1.2
   Acetyl-CoA + ATP + Bicarbonate => ADP + H+ + Malonyl-CoA + Phosphate  (cytosol)
   Genes: accC [WP_053416282_1] and accB [WP_053416283_1] and accA [WP_053416615_1] and accD [WP_053416616_1] and AMD00_RS11595 [WP_053417228_1]

41. Malonyl-CoA-ACP transacylase (MCOATA), EC 2.3.1.86
   Acyl carrier protein + Malonyl-CoA <=> CoA + Malonyl-[acyl-carrier protein]  (cytosol)

42. Beta-ketoacyl-ACP synthase (KAS14), EC 2.3.1.86
   Acetyl-ACP + H+ + Malonyl-[acyl-carrier protein] => Acyl carrier protein + Acetoacetyl-ACP + CO2  (cytosol)
   Genes: AMD00_RS10740 [WP_053417072_1]

43. Acetyl-CoA ACP transacylase (ACOATA), EC 2.3.1.86
   Acyl carrier protein + Acetyl-CoA <=> Acetyl-ACP + CoA  (cytosol)
   Genes: AMD00_RS10740 [WP_053417072_1] or (AMD00_RS13170 [WP_038183995_1] and AMD00_RS05075 [WP_053415978_1])

44. Beta-ketoacyl-ACP synthase (2) (KAS15), EC 2.3.1.180
   Acetyl-CoA + H+ + Malonyl-[acyl-carrier protein] => Acetoacetyl-ACP + CO2 + CoA  (cytosol)
   Genes: AMD00_RS05075 [WP_053415978_1] or AMD00_RS10740 [WP_053417072_1]

45. Malonyl-ACP decarboxylase (MACPD), EC 4.1.1.87
   H+ + Malonyl-[acyl-carrier protein] => Acetyl-ACP + CO2  (cytosol)
   Genes: AMD00_RS10740 [WP_053417072_1]

46. Acetyl-CoA C-acyltransferase (decanoyl-CoA) (r) (ACACT5r), EC 2.3.1.9
   3-Oxododecanoyl-CoA + CoA => Acetyl-CoA + Decanoyl-CoA (n-C10:0CoA)  (cytosol)
   Genes: AMD00_RS03140 [WP_053415626_1] or AMD00_RS03860 [WP_053415757_1] or WP_053416373.1

47. 3-hydroxyacyl-CoA dehydrogenase (3-oxododecanoyl-CoA) (HACD5), EC 1.1.1.35
   3-Oxododecanoyl-CoA + H+ + NADH <=> (S)-3-Hydroxydodecanoyl-CoA + NAD+  (cytosol)
   Genes: WP_053415754.1 or AMD00_RS07300 [WP_053416375_1] or AMD00_RS19290 [WP_053418656_1]

48. 3-hydroxyacyl-CoA dehydrogenase (3-oxododecanoyl-CoA) (HACD5i), EC 1.1.1.35
   (S)-3-Hydroxydodecanoyl-CoA + NAD+ => 3-Oxododecanoyl-CoA + H+ + NADH  (cytosol)
   Genes: AMD00_RS09030 [WP_053416675_1] or AMD00_RS21600 [WP_053419068_1]

49. 3-hydroxyacyl-CoA dehydrogenase (3-oxooctadecanoyl-CoA), peroxisomal (HACD8), EC 1.1.1.35
   3-Oxooctadecanoyl-CoA + H+ + NADH <=> (S)-3-Hydroxyoctadecanoyl-CoA + NAD+  (cytosol)
   Genes: WP_053415754.1 or AMD00_RS07300 [WP_053416375_1]

50. 3-hydroxyacyl-CoA dehydrogenase (3-oxooctadecanoyl-CoA) (HACD8i), EC 1.1.1.35
   (S)-3-Hydroxyoctadecanoyl-CoA + NAD+ => 3-Oxooctadecanoyl-CoA + H+ + NADH  (cytosol)
   Genes: AMD00_RS21600 [WP_053419068_1]

Genes: AMD00_RS03140, AMD00_RS03860, WP_053416373.1, AMD00_RS12515, AMD00_RS15590, WP_083446175.1, AMD00_RS19285, AMD00_RS09010, accC, accB, accA, accD, AMD00_RS11595, AMD00_RS03840, AMD00_RS04495, AMD00_RS05480, AMD00_RS11935, AMD00_RS10740, AMD00_RS13170, AMD00_RS05075, AMD00_RS03165, AMD00_RS03890, AMD00_RS09035, AMD00_RS19825, AMD00_RS21600, WP_083446158.1, AMD00_RS00265, AMD00_RS08415, AMD00_RS19650, WP_053415754.1, AMD00_RS07300, AMD00_RS09030, AMD00_RS19290